Organism: Homo sapiens

Predicted complexes listed under this subunit:
SPAG6, [this subunit] [hu.MAP3]
SPAG6, CASP4, CASP5, [this subunit] [hu.MAP3]

Subunit: SGIP1